Organism: Mus musculus (translated from human by orthology)
Evidence: text mining, prediction, high-throughput screens or automatic expansion of pathway diagrams; not curated as such by hand

Text-mined or predicted regulation:
- Cdk2 (Cyclin-dependent kinase 2) acts on [this gene product] [NetworKIN; PMID 17570479]
- Csnk1a1 acts on [this gene product] [NetworKIN; PMID 17570479]
- Rps6ka3 (Ribosomal protein S6 kinase alpha-3) acts on [this gene product] [NetworKIN; PMID 17570479]
- E2f4 (Transcription factor E2F4) regulates transcription of [this gene product] [HTRIdb, PAZAR, DoRothEA confidence D; PMID 17531812]
- Phosphorylation at Ser85 by Csnk2a1 [PhosphoNetworks]
- Phosphorylation at Ser96 by Akt1 [PhosphoNetworks]
- Phosphorylation at Ser106 by Cdk7 [PhosphoNetworks]
- Phosphorylation at Ser134 by Csnk2a1 [PhosphoNetworks]
- Phosphorylation at Thr135 by Csnk2a1 [PhosphoNetworks]
- Phosphorylation at Ser152 by Csnk2a1 [PhosphoNetworks]; Dyrk2 [PhosphoNetworks]
- Phosphorylation at Ser153 by Csnk2a1 [PhosphoNetworks]
- Phosphorylation at Ser205 by Rps6ka3 [KEA; PMID 17570479]; Akt1 [PhosphoNetworks]
- Phosphorylation at Ser208 by Csnk1a1 [KEA; PMID 17570479]; Csnk2a1 [PhosphoNetworks]
- Phosphorylation at Ser231 by Csnk1a1 [KEA; PMID 17570479]; Csnk2a1 [PhosphoNetworks]
- Phosphorylation at Ser234 by Csnk2a1 [PhosphoNetworks]
- Phosphorylation at Ser295 by Csnk2a1 [PhosphoNetworks]
- Phosphorylation at Ser332 by Csnk2a1 [PhosphoNetworks]
- Phosphorylation at Ser359 by Csnk2a1 [PhosphoNetworks]
- Phosphorylation at Ser384 by Akt1 [PhosphoNetworks]
- Phosphorylation at Ser385 by Csnk2a1 [PhosphoNetworks]
- Phosphorylation at Ser389 by Csnk2a1 [PhosphoNetworks]
- Phosphorylation at Ser396 by Csnk2a1 [PhosphoNetworks]; Akt1 [PhosphoNetworks]
- Phosphorylation at Ser575 by Csnk2a1 [PhosphoNetworks]
- Phosphorylation at Ser596 by Csnk2a1 [PhosphoNetworks]

Target: Hirip3
Identifier: Q8BLH7
Protein name: HIRA-interacting protein 3